Organism: Lachancea lanzarotensis. Proteins placed by automatic annotation (unreviewed entries).

Member: 3-dehydrosphinganine reductase (EC 1.1.1.102). Genes: LALA0_S13e01838g (A0A0C7N3H0)
  sphinganine + NADP(+) = 3-oxosphinganine + NADPH + H(+) [RHEA:22640]
Member: sphingolipid 8-(E)-desaturase (EC 1.14.19.18). Genes: LALA0_S05e05710g (A0A0C7N354)
  an N-acylsphing-4-enine + 2 Fe(II)-[cytochrome b5] + O2 + 2 H(+) = a (4E,8E)-4-sphinga-4,8-dienine ceramide + 2 Fe(III)-[cytochrome b5] + 2 H2O [RHEA:46280]
Other members. Genes: LALA0_S01e07162g (A0A0C7MKF4)

Pathway: sphingolipid metabolism (lipid metabolism) in Lachancea lanzarotensis.
